Organism: Erigeron canadensis
Source: MapMan bin assignment (PLAZA 5.0)

Genes assigned to this bin (2):
- ECA238G0677
- ECA246G1562

MapMan bin: Coenzyme metabolism > tetrahydrofolate metabolism > dihydrofolate synthetase
Identifier: 7.5.4
Parent bin: Coenzyme metabolism > tetrahydrofolate metabolism
